A KEGG organism pathway
Organism: Epilithonimonas vandammei (Prokaryotes > Bacteria > Bacteroidota > Epilithonimonas)
Projected from a reference pathway through KEGG orthologs, so not all of it need apply to this organism.
Only part of this genome's gene assignments is listed here.

Genes:
  xth (EIB75_13905): exodeoxyribonuclease III [K01142; EC 3.1.11.2]
  ligA (EIB75_04800): DNA ligase (NAD+) [K01972; EC 6.5.1.2]
  polA (EIB75_07605): DNA polymerase I [K02335; EC 2.7.7.7]
  mutY (EIB75_13885): A/G-specific adenine glycosylase [K03575; EC 3.2.2.31]
  recJ (EIB75_02145): single-stranded-DNA-specific exonuclease [K07462; EC 3.1.-.-]
  nth (EIB75_01855): endonuclease III [K10773; EC 3.2.2.-, 4.2.99.18]

This pathway is Base excision repair - Epilithonimonas vandammei.
KEGG pathway eva03410
Class: Genetic Information Processing > Replication and repair
